Organism: Oryza sativa ssp. japonica
Source: MapMan bin assignment (PLAZA 5.0)

Genes assigned to this bin (15):
- LOC9268625 (uncharacterized LOC9268625)
- LOC4325018 (uncharacterized LOC4325018)
- LOC9272392 (putative ABC1 protein At2g40090)
- LOC4331068 (uncharacterized LOC4331068)
- LOC107275759 (uncharacterized LOC107275759)
- LOC4337281 (uncharacterized LOC4337281)
- LOC4341968 (uncharacterized LOC4341968)
- LOC4350081 (protein ACTIVITY OF BC1 COMPLEX KINASE 1, chloroplastic)
- LOC4337164 (uncharacterized aarF domain-containing protein kinase At1g71810, chloroplastic)
- LOC4346513 (protein ACTIVITY OF BC1 COMPLEX KINASE 7, chloroplastic)
- LOC4343579 (uncharacterized LOC4343579)
- LOC4329751 (protein ACTIVITY OF BC1 COMPLEX KINASE 8, chloroplastic)
- LOC4342761 (uncharacterized aarF domain-containing protein kinase At5g05200, chloroplastic)
- LOC9271235 (uncharacterized LOC9271235)
- LOC4338416 (protein ACTIVITY OF BC1 COMPLEX KINASE 3, chloroplastic)

MapMan bin: Protein modification > phosphorylation > atypical protein kinase (ABC1)
Identifier: 18.4.22
Parent bin: Protein modification > phosphorylation
